Acetyl-CoA biosynthesis in Maritimibacter fusiformis

Class: Metabolic intermediate biosynthesis. Proteins placed by automatic annotation (unreviewed entries).

Sub-pathway: acetyl-CoA from acetate
Step 1 of 2: acetate kinase (EC 2.7.2.1). Genes: ackA (FVF75_09425, A0A5D0RKH4)
  acetate + ATP = acetyl phosphate + ADP [RHEA:11352]
